IMP biosynthesis via salvage pathway in Actinophytocola algeriensis

Class: Purine metabolism. Proteins placed by automatic annotation (unreviewed entries).

Sub-pathway: IMP from hypoxanthine
Step 1 of 1: hypoxanthine phosphoribosyltransferase (EC 2.4.2.8). Genes: FHR82_003429 (A0A7W7Q573)
  GMP + diphosphate = guanine + 5-phospho-alpha-D-ribose 1-diphosphate [RHEA:25424]
  IMP + diphosphate = hypoxanthine + 5-phospho-alpha-D-ribose 1-diphosphate [RHEA:17973]
